Organism: Micromonospora taraxaci. Proteins placed by automatic annotation (unreviewed entries).

Sub-pathway: L-alanine and anthranilate from L-kynurenine
Step 1 of 1: kynureninase (EC 3.7.1.3). Genes: kynU (FHU34_111540, A0A561VX78)
  L-kynurenine + H2O = anthranilate + L-alanine + H(+) [RHEA:16813]
  3-hydroxy-L-kynurenine + H2O = 3-hydroxyanthranilate + L-alanine + H(+) [RHEA:25143]

Pathway: L-kynurenine degradation (amino-acid degradation) in Micromonospora taraxaci.
